# Vitamin B6 metabolism - Gimesia maris
KEGG pathway gmr00750
Organism: Gimesia maris (Prokaryotes > Bacteria > Planctomycetota > Gimesia)
The steps and any description are KEGG's general ones. This genome's genes are matched to them by orthology.
Class: Metabolism > Metabolism of cofactors and vitamins

Reactions
2-Oxo-3-hydroxy-4-phosphobutanoate <=> O-Phospho-4-hydroxy-L-threonine. O-Phospho-4-hydroxy-L-threonine + 2-Oxoglutarate <=> 2-Oxo-3-hydroxy-4-phosphobutanoate + L-Glutamate (R05085, EC 2.6.1.52). Catalysed by phosphoserine aminotransferase: serC (GmarT_35580).
3-Amino-2-oxopropyl phosphate => Pyridoxine phosphate. 3-Amino-2-oxopropyl phosphate + 1-Deoxy-D-xylulose 5-phosphate <=> Pyridoxine phosphate + Orthophosphate + 2 H2O (R05838, EC 2.6.99.2). Catalysed by pyridoxine 5-phosphate synthase: pdxJ (GmarT_40320).
Pyridoxine phosphate => Pyridoxal phosphate. Pyridoxine phosphate + Oxygen <=> Hydrogen peroxide + Pyridoxal phosphate (R00278, EC 1.4.3.5). Catalysed by pyridoxamine 5'-phosphate oxidase: GmarT_07530.
O-Phospho-4-hydroxy-L-threonine => 4-Hydroxy-L-threonine. O-Phospho-4-hydroxy-L-threonine + H2O <=> 4-Hydroxy-L-threonine + Orthophosphate (R05086, EC 4.2.3.1). Catalysed by threonine synthase: thrC_1 (GmarT_15430), thrC_2 (GmarT_17410), thrC_3 (GmarT_59200).
Pyridoxine <=> Pyridoxal. Pyridoxine + Oxygen <=> Pyridoxal + Hydrogen peroxide (R01711, EC 1.4.3.5). Catalysed by pyridoxamine 5'-phosphate oxidase: GmarT_07530.
Pyridoxamine phosphate => Pyridoxal phosphate. Pyridoxamine phosphate + H2O + Oxygen <=> Pyridoxal phosphate + Ammonia + Hydrogen peroxide (R00277, EC 1.4.3.5). Catalysed by pyridoxamine 5'-phosphate oxidase: GmarT_07530.
Pyridoxamine <=> Pyridoxal. Pyridoxamine + H2O + Oxygen <=> Pyridoxal + Ammonia + Hydrogen peroxide (R01710, EC 1.4.3.5). Catalysed by pyridoxamine 5'-phosphate oxidase: GmarT_07530.
